Galactose metabolism - Drosophila willistoni
KEGG pathway dwi00052
Organism: Drosophila willistoni (Eukaryotes > Animals > Insects > Diptera)
Genes are placed on KEGG's reference pathway by orthology. The organism may not use every step.
Class: Metabolism > Carbohydrate metabolism

Galactose degradation, Leloir pathway, galactose => alpha-D-glucose-1P (module M00632, partly present):
1. D-Galactose <=> alpha-D-Galactose (R10619, EC 5.1.3.3). Catalysed by aldose 1-epimerase: 6638703, 6638951, 6638994, 6649357.
2. alpha-D-Galactose => alpha-D-Galactose 1-phosphate. Reaction R01092. No gene is listed for this step.
3. alpha-D-Galactose 1-phosphate + UDP-glucose <=> UDP-alpha-D-galactose + D-Glucose 1-phosphate. UDP-glucose + alpha-D-Galactose 1-phosphate <=> D-Glucose 1-phosphate + UDP-alpha-D-galactose (R00955, EC 2.7.7.12). Catalysed by UDPglucose--hexose-1-phosphate uridylyltransferase: Galt (6643619).
4. UDP-alpha-D-galactose <=> UDP-glucose. UDP-glucose <=> UDP-alpha-D-galactose (R00291, EC 5.1.3.2). Catalysed by UDP-glucose 4-epimerase: Gale (6639014).

Further reactions:
- D-Galactose <=> Galactitol. D-Galactose + NADH + H+ <=> Galactitol + NAD+ (R01093, EC 1.1.1.21). Catalysed by aldehyde reductase: 6638528, Akr1B (6639186), 6639187, 6642534, 6643337.
- D-Tagatose 6-phosphate <=> D-Tagatose 1,6-bisphosphate. D-Tagatose 6-phosphate + ATP <=> D-Tagatose 1,6-bisphosphate + ADP (R03236, EC 2.7.1.11). Catalysed by 6-phosphofructokinase 1: Pfk (6640422).
- D-Tagatose 6-phosphate <=> D-Tagatose 1,6-bisphosphate. CTP + D-Tagatose 6-phosphate <=> CDP + D-Tagatose 1,6-bisphosphate (R03237, EC 2.7.1.11). Catalysed by 6-phosphofructokinase 1: Pfk.
- D-Tagatose 6-phosphate <=> D-Tagatose 1,6-bisphosphate. UTP + D-Tagatose 6-phosphate <=> UDP + D-Tagatose 1,6-bisphosphate (R03238, EC 2.7.1.11). Catalysed by 6-phosphofructokinase 1: Pfk.
- D-Tagatose 6-phosphate <=> D-Tagatose 1,6-bisphosphate. ITP + D-Tagatose 6-phosphate <=> IDP + D-Tagatose 1,6-bisphosphate (R03239, EC 2.7.1.11). Catalysed by 6-phosphofructokinase 1: Pfk.
- D-Galactose <=> Galactitol. D-Galactose + NADPH + H+ <=> Galactitol + NADP+ (R01095, EC 1.1.1.21). Catalysed by aldehyde reductase: 6638528, Akr1B, 6639187, 6642534, 6643337.
- Lactose => alpha-D-Glucose + D-Galactose. Lactose + H2O <=> alpha-D-Glucose + D-Galactose (R01678, EC 3.2.1.23). Catalysed by beta-galactosidase: 6642659, 6647773.
- alpha-D-Glucose <=> alpha-D-Glucose 6-phosphate. ATP + alpha-D-Glucose <=> ADP + alpha-D-Glucose 6-phosphate (R01786, EC 2.7.1.1). Catalysed by hexokinase: 6640618, Hex-A (6644599), 6645577, Hex-t2 (6650479), Hex-t1 (6651289).
- alpha-D-Glucose 6-phosphate <=> alpha-D-Glucose. alpha-D-Glucose 6-phosphate + H2O <=> alpha-D-Glucose + Orthophosphate (R01788, EC 3.1.3.9). Catalysed by glucose-6-phosphatase: G6P (6644427).
- Sucrose => D-Glucose + D-Fructose. Sucrose + H2O <=> D-Fructose + D-Glucose (R00801, EC 3.2.1.20). Catalysed by alpha-glucosidase: 26529512, 6640220, 6640223, 6640224, 6640344, 6640345, 6642730, 6651210.
- D-Glucose 1-phosphate <=> UDP-glucose. UTP + D-Glucose 1-phosphate <=> Diphosphate + UDP-glucose (R00289, EC 2.7.7.9). Catalysed by UTP--glucose-1-phosphate uridylyltransferase: UGP (6646513).
- D-Glucose 1-phosphate <=> alpha-D-Glucose 6-phosphate (R00959, EC 5.4.2.2). Catalysed by phosphoglucomutase: Pgm1 (6639068), Pgm2a (6652286); phosphoglucomutase / phosphopentomutase: 6652276.
